# Protein translocation > nucleus > nucleocytoplasmic transport > cargo receptor activities > transport karyopherin (XPO5)

Organism: Quercus lobata
Source: MapMan bin assignment (PLAZA 5.0)

Genes assigned to this bin (1):
- LOC115979866 (ARM repeat superfamily protein)

Identifier: 23.5.1.2.13
Parent bin: Protein translocation > nucleus > nucleocytoplasmic transport > cargo receptor activities
